# Notch signaling pathway - Propithecus coquereli (Coquerel's sifaka)
KEGG pathway pcoq04330
Organism: Propithecus coquereli (Coquerel's sifaka) (Eukaryotes > Animals > Mammals > Primates)
Derived from the reference map by orthology, which does not show that the pathway is active here.
Class: Environmental Information Processing > Signal transduction

## Interactions and regulation (reference wiring, genes placed by orthology)
* Key: -> activation, -| inhibition, => induced expression, =| repressed expression, --- binding, -+- dissociation, ..> indirect effect, -/- lost interaction, ... state change.
* MFNG/LFNG/RFNG -> NOTCH1 group (NOTCH1, NOTCH2, NOTCH3, NOTCH4) (inhibition)
* NOTCH1 group -> DTX2 group (DTX2, DTX3L, DTX4, DTX3, DTX1)
* NOTCH1 group is linked to RBPJL/RBPJ via Notch intracellular domain
* RBPJL/RBPJ => HES1; PTCRA; HEYL/HEY2/HEY1; NRARP
* RBPJL/RBPJ --- SNW1
* DLL4/DLL3/DLL1 -> NOTCH1 group
* JAG1/JAG2 -> NOTCH1 group (inhibition)
* ADAM17 -> NOTCH1 group
* NUMB -| NOTCH1 group
* ITCH -| NOTCH1 group (ubiquitination)
* the complex of APH1B/APH1A + PSEN1/PSEN2 + PSENEN + NCSTN -> NOTCH1 group
* the complex of EP300 group (EP300, CREBBP, KAT2A, KAT2B) + MAML3/MAML2/MAML1 -> RBPJL/RBPJ
* DVL3/DVL2/DVL1 -| NOTCH1 group
* SPEN -| RBPJL/RBPJ
* the complex of HDAC1/HDAC2 + CTBP2/CTBP1 -| RBPJL/RBPJ
* HES1 -| RBPJL/RBPJ
* the complex of HDAC1/HDAC2 + TLE1 group (TLE1, TLE4, TLE3, TLE6, TLE2) -| RBPJL/RBPJ
* the complex of HDAC1/HDAC2 + CIRSR + NCOR2 -| RBPJL/RBPJ
* NRARP -| RBPJL/RBPJ
* ATXN1/ATXN1L -| RBPJL/RBPJ

## Genes
* DVL3 (105807364): segment polarity protein dishevelled homolog DVL-3 isoform X1 [K02353]
* DVL2 (105819434): segment polarity protein dishevelled homolog DVL-2 isoform X1 [K02353]
* DVL1 (105820951): segment polarity protein dishevelled homolog DVL-1 isoform X1 [K02353]
* NOTCH1 (105818640): neurogenic locus notch homolog protein 1 [K02599]
* CTBP2 (105819169): C-terminal-binding protein 2 isoform X1 [K04496; EC 1.1.1.428]
* CTBP1 (105825789): C-terminal-binding protein 1 isoform X1 [K04496; EC 1.1.1.428]
* TLE1 (105806833): transducin-like enhancer protein 1 isoform X1 [K04497]
* TLE4 (105806834): transducin-like enhancer protein 4 isoform X1 [K04497]
* TLE3 (105807292): transducin-like enhancer protein 3 isoform X1 [K04497]
* TLE6 (105811868): transducin-like enhancer protein 6 [K04497]
* TLE2 (105811957): transducin-like enhancer protein 2 isoform X1 [K04497]
* EP300 (105805288): histone acetyltransferase p300 [K04498; EC 2.3.1.48]
* CREBBP (105813122): CREB-binding protein isoform X1 [K04498; EC 2.3.1.48]
* PSEN1 (105819854): presenilin-1 isoform X1 [K04505; EC 3.4.23.-]
* PSEN2 (105810413): presenilin-2 [K04522; EC 3.4.23.-]
* ITCH (105804916): E3 ubiquitin-protein ligase Itchy homolog isoform X1 [K05632; EC 2.3.2.26]
* MFNG (105805200): beta-1,3-N-acetylglucosaminyltransferase manic fringe isoform X1 [K05948; EC 2.4.1.222]
* LFNG (105806080): beta-1,3-N-acetylglucosaminyltransferase lunatic fringe [K05948; EC 2.4.1.222]
* RFNG (105820019): beta-1,3-N-acetylglucosaminyltransferase radical fringe [K05948; EC 2.4.1.222]
* DLL4 (105814277): delta [K06051]
* DLL3 (105820589): delta [K06051]
* DLL1 (105822342): delta [K06051]
* JAG1 (105820660): protein jagged-1 [K06052]
* RBPJL (105821274): recombining binding protein suppressor of hairless-like protein isoform X1 [K06053]
* RBPJ (105826253): LOW QUALITY PROTEIN: recombining binding protein suppressor of hairless [K06053]
* HES1 (105808411): transcription factor HES-1 [K06054]
* PTCRA (105807417): pre T-cell antigen receptor alpha [K06056]
* NUMB (105819750): numb [K06057]
* DTX2 (105807079): probable E3 ubiquitin-protein ligase DTX2 [K06058; EC 2.3.2.27]
* DTX3L (105808376): E3 ubiquitin-protein ligase DTX3L [K06058; EC 2.3.2.27]
* DTX4 (105809998): E3 ubiquitin-protein ligase DTX4 [K06058; EC 2.3.2.27]
* DTX3 (105818409): probable E3 ubiquitin-protein ligase DTX3 isoform X1 [K06058; EC 2.3.2.27]
* DTX1 (105825588): E3 ubiquitin-protein ligase DTX1 [K06058; EC 2.3.2.27]
* ADAM17 (105806730): disintegrin and metalloproteinase domain-containing protein 17 [K06059; EC 3.4.24.86]
* MAML3 (105818813): mastermind [K06061]
* MAML2 (105822955): mastermind [K06061]
* MAML1 (105823267): mastermind [K06061]
* KAT2A (105820247): histone acetyltransferase KAT2A [K06062; EC 2.3.1.48]
* KAT2B (105825397): histone acetyltransferase KAT2B [K06062; EC 2.3.1.48]
* SNW1 (105819865): SNW domain-containing protein 1 isoform X1 [K06063]
* NCOR2 (105825641): nuclear receptor corepressor 2 [K06065]
* CIRSR (105815517): corepressor interacting with RBPJ 1 [K06066]
* HDAC1 (105808587): histone deacetylase 1 [K06067; EC 3.5.1.98]
* HDAC2 (105811004): LOW QUALITY PROTEIN: histone deacetylase 2 [K06067; EC 3.5.1.98]
* PSENEN (105816256): presenilin enhancer 2 [K06170]
* NCSTN (105824450): nicastrin [K06171]
* APH1B (105810988): gamma-secretase subunit APH-1 [K06172]
* APH1A (105821945): gamma-secretase subunit APH-1 [K06172]
* HEYL (105812357): hairy/enhancer-of-split related with YRPW motif-like protein [K09091]
* HEY2 (105823572): hairy/enhancer-of-split related with YRPW motif protein 2 [K09091]
* HEY1 (105825423): hairy/enhancer-of-split related with YRPW motif protein 1 isoform X1 [K09091]
* NOTCH2 (105809624): Notch 2 [K20994]
* NOTCH3 (105825078): Notch 3 [K20995]
* NOTCH4 (105817848): Notch 4 [K20996]
* JAG2 (105827028): jagged-2 [K21635]
* ATXN1 (105809459): ataxin-1 [K23616]
* ATXN1L (105823344): ataxin-1-like [K23616]
* SPEN (105824949): msx2-interacting protein [K25100]
* NRARP (105818689): Notch-regulated ankyrin repeat-containing protein [K26480]
